Organism: Geomicrobium halophilum. Proteins placed by automatic annotation (unreviewed entries).

Member: UDP-N-acetylglucosamine diphosphorylase (EC 2.7.7.23); glucosamine-1-phosphate N-acetyltransferase (EC 2.3.1.157). Genes: glmU (HNR44_003540, A0A841PRI6)
  N-acetyl-alpha-D-glucosamine 1-phosphate + UTP + H(+) = UDP-N-acetyl-alpha-D-glucosamine + diphosphate [RHEA:13509]
  alpha-D-glucosamine 1-phosphate + acetyl-CoA = N-acetyl-alpha-D-glucosamine 1-phosphate + CoA + H(+) [RHEA:13725]

Pathway: LPS lipid A biosynthesis (bacterial outer membrane biogenesis) in Geomicrobium halophilum.
